TRNA-queuosine biosynthesis in Tunturiibacter empetritectus

Class: tRNA modification. Proteins placed by automatic annotation (unreviewed entries).

Member: preQ1 synthase (EC 1.7.1.13). Genes: queF (HDF08_001566, A0A852VEY9)
  7-aminomethyl-7-carbaguanine + 2 NADP(+) = 7-cyano-7-carbaguanine + 2 NADPH + 3 H(+) [RHEA:13409]
Member: tRNA-guanosine(34) preQ1 transglycosylase (EC 2.4.2.29). Genes: tgt (HDF08_003839, A0A852VJB4)
  7-aminomethyl-7-carbaguanine + guanosine(34) in tRNA = 7-aminomethyl-7-carbaguanosine(34) in tRNA + guanine [RHEA:24104]
Member: S-adenosylmethionine:tRNA ribosyltransferase-isomerase (EC 2.4.99.17). Genes: queA (HDF08_002810, A0A852VCU3)
  7-aminomethyl-7-carbaguanosine(34) in tRNA + S-adenosyl-L-methionine = epoxyqueuosine(34) in tRNA + adenine + L-methionine + 2 H(+) [RHEA:32155]
